Organism: Rattus norvegicus (translated from human by orthology)

Regulation collected from pathway and interaction resources:
Ube2n (Ubiquitin-conjugating enzyme E2 N) activates [this gene product] [HINT, SIGNOR; PMID 17426036, 23695783, 19240029]
Foxo1 (Forkhead box protein O1) activates [this gene product] [SPIKE; PMID 18612045]
A6K6Z2 induces transcription of [this gene product] [ExTRI, SIGNOR; PMID 21798082, 22531926, 24920680]
Foxo1 (Forkhead box protein O1) induces transcription of [this gene product] [ExTRI, NTNU.Curated, SIGNOR, TFe, DoRothEA confidence A; PMID 18612045, 21798082]
Nr3c1 induces transcription of [this gene product] [ExTRI, GEREDB, NTNU.Curated, SIGNOR; PMID 18612045, 18615595]
Smad3 (SMAD family member 3) induces transcription of [this gene product] [ExTRI, NTNU.Curated; PMID 24438338, 24920680]
A6IQA5 induces transcription of [this gene product] [SIGNOR; PMID 21798082]
Esr2 regulates transcription of [this gene product] [PAZAR; PMID 21235772]
Foxo6 induces transcription of [this gene product] [SIGNOR; PMID 21798082]
Rela induces transcription of [this gene product] [ExTRI, NTNU.Curated; PMID 24064732]
Binding partners, no direction known: A0A0G2JZ11 [BioGRID, HINT, Lit-BM-17, SPIKE; PMID 20149877, 18157088]; A6KSA3 [HINT, Lit-BM-17, SPIKE; PMID 18157088, 23695782]; Acta1 [HINT, Lit-BM-17, SPIKE; PMID 18157088, 21764995]; Ccar1 [Lit-BM-17, SPIKE; PMID 18157088]; Ckm [HINT, HPRD, Lit-BM-17; PMID 15967462, 18157088, 18222470]; Eef1g [Lit-BM-17, SPIKE; PMID 18157088]; Ehhadh [HINT, HuRI; PMID 18157088]; F1LN30 [HPRD, Lit-BM-17; PMID 11283016]; Gfm1 [Lit-BM-17, SPIKE; PMID 18157088]; Gmeb1 [HINT, HPRD, Lit-BM-17, SPIKE; PMID 11927605, 18157088]; Mrpl41 [Lit-BM-17, SPIKE; PMID 18157088]; Mrpl41l1 [Lit-BM-17, SPIKE; PMID 18157088]; Mybpc3 [BioGRID, HINT, Lit-BM-17, SPIKE; PMID 19850579, 18157088]; Neb [HINT, Lit-BM-17, SPIKE; PMID 15967462, 18157088]; Pdhb [HINT, HPRD, Lit-BM-17; PMID 15967462, 18468620]; Sqstm1 [HINT, Lit-BM-17, SPIKE; PMID 15802564, 18157088]; Sumo2 [HPRD, Lit-BM-17; PMID 11283016]; Tcap [HINT, Lit-BM-17, SPIKE; PMID 15967462, 18157088]; Tnni2 [HINT, Lit-BM-17, SPIKE; PMID 15967462, 18157088]; Tnnt1 [HINT, Lit-BM-17, SPIKE; PMID 15967462, 18157088]; Trim54 [HINT, HPRD, Lit-BM-17; PMID 11243782, 23414517]; Trim55 [HINT, HPRD, Lit-BM-17; PMID 11243782, 18157088, 23414517]; [this gene product] [BioGRID, HINT, HPRD, Lit-BM-17; PMID 21448668, 29868881, 31125568, 11243782, 15802564, 15967462, 16338389, 17426036, 18795805, 19240029, 21396940, 22721718, 23695783, 24671946, 25241935, 26862156, 23414517]; Ube2d1 [HINT, SPIKE; PMID 17426036, 19240029, 21396940, 19549727]; Ube2d2 [HINT, SPIKE; PMID 21764995, 23695783, 19549727]; Ube2d3 [HINT, SPIKE; PMID 23695782, 23695783, 25241935, 31628103, 19549727]; Ube2i [HPRD, SPIKE; PMID 11927605, 16713569]; Uqcrc1 [HINT, Lit-BM-17, SPIKE; PMID 15967462, 18157088]

Target: Trim63
Identifier: Q91Z63
Protein name: E3 ubiquitin-protein ligase TRIM63